Pathway: Exopolysaccharide biosynthesis - Acinetobacter wuhouensis
KEGG pathway awu00543
Organism: Acinetobacter wuhouensis (Prokaryotes > Bacteria > other Gammaproteobacteria > Acinetobacter)
Genes are placed on KEGG's reference pathway by orthology. The organism may not use every step.
Class: Metabolism > Glycan biosynthesis and metabolism

Extracellular polysaccharides or exopolysaccharides (EPS) are diverse macromolecules synthesized by microorganisms and secreted into the surrounding environment. Major parts of biofilms for bacterial communities are formed by exopolysaccharides, such as colonic acid, alginate, Psl polysaccharide, poly-N-acetyl-glucosamine and vibrio polysaccharide. Other examples of EPSs include amylovoran and stewartan in plant-pathogenic bacteria, as well as industrially used xanthan.

## Genes
* pgaC (BEN71_14330): poly-beta-1,6 N-acetyl-D-glucosamine synthase [K11936; EC 2.4.1.-]
* BEN71_08395: serine acetyltransferase [K00640; EC 2.3.1.30]
* cysE (BEN71_12510): serine O-acetyltransferase [K00640; EC 2.3.1.30]
